MapMan bin: Protein homeostasis > ubiquitin-proteasome system > ubiquitin-fold protein conjugation > Cullin-based ubiquitylation complexes > CUL3-BTB E3 ubiquitin ligase complexes > BTB/POZ substrate adaptor activities > substate adaptor (BT)
Species: Spirodela polyrhiza
Database: MapMan bin assignment (PLAZA 5.0)
Identifier: 19.2.2.8.2.2.4
Parent bin: Protein homeostasis > ubiquitin-proteasome system > ubiquitin-fold protein conjugation > Cullin-based ubiquitylation complexes > CUL3-BTB E3 ubiquitin ligase complexes > BTB/POZ substrate adaptor activities

Genes assigned to this bin (1):
- Spipo4G0036400
